One subsystem of EMBL GEMs actinobacterium LLX17, a genome-scale metabolic model of actinobacterium LLX17: 25 reactions and 18 genes.
The model file names no subsystems; reactions are grouped by the subsystem or pathway that their identifiers have in BiGG, VMH, KEGG or MetaCyc, so a group may be only a fragment of its pathway.

reaction | equation | compartment | EC | gene rule | PMID
Acetoacetate transport via proton symport | Acetoacetate [extracellular space] + H+ [extracellular space] ⇌ Acetoacetate [cytosol] + H+ [cytosol] | several | - | - | -
Adenine transport in via proton symport | Adenine [extracellular space] + H+ [extracellular space] → Adenine [cytosol] + H+ [cytosol] | several | - | - | -
Alanine-Sodium symporter | L-Alanine [extracellular space] + Sodium [extracellular space] → L-Alanine [cytosol] + Sodium [cytosol] | several | - | WP_038273626.1 | -
L arganine reversible transport via proton symport | L-Arginine [extracellular space] + H+ [extracellular space] → L-Arginine [cytosol] + H+ [cytosol] | several | - | WP_023646217.1 | -
ARGtiDF | L-Arginine [extracellular space] ⇌ L-Arginine [cytosol] | several | - | WP_023646217.1 | -
Butyrate transport via proton symport, reversible | Butyrate (n-C4:0) [extracellular space] + H+ [extracellular space] ⇌ Butyrate (n-C4:0) [cytosol] + H+ [cytosol] | several | - | - | -
Benzoate transport (diffusion) | Benzoate [extracellular space] ⇌ Benzoate [cytosol] | several | - | none (spontaneous) | -
Choline transport via proton symport | Choline [extracellular space] + H+ [extracellular space] ⇌ Choline [cytosol] + H+ [cytosol] | several | - | - | -
CO2 transporter via diffusion | CO2 [extracellular space] ⇌ CO2 [cytosol] | several | - | none (spontaneous) | -
Ethanolamine transport via diffusion  extracellular | Ethanolamine [extracellular space] ⇌ Ethanolamine [cytosol] | several | - | - | -
Guanine reversible transport via proton symport | Guanine [extracellular space] + H+ [extracellular space] → Guanine [cytosol] + H+ [cytosol] | several | - | WP_027588542.1 | -
H2O transport via diffusion | H2O [extracellular space] ⇌ H2O [cytosol] | several | - | none (spontaneous) | -
H2St | Hydrogen sulfide [extracellular space] ⇌ Hydrogen sulfide [cytosol] | several | - | none (spontaneous) | -
Hypoxanthine reversible transport via proton symport | H+ [extracellular space] + Hypoxanthine [extracellular space] → H+ [cytosol] + Hypoxanthine [cytosol] | several | - | WP_027588542.1 | -
L-idonate transport via proton symport, reversible | H+ [extracellular space] + L-Idonate [extracellular space] ⇌ H+ [cytosol] + L-Idonate [cytosol] | several | 3.6.3 | WP_023647311.1 | -
Potassium reversible transport  via proton symport | H+ [extracellular space] + Potassium [extracellular space] → H+ [cytosol] + Potassium [cytosol] | several | - | WP_023645446.1 or WP_023647584.1 or (WP_023645446.1 and WP_027588573.1) | -
LYStiDF | L-Lysine [extracellular space] ⇌ L-Lysine [cytosol] | several | - | WP_023646217.1 | -
Sodium proton antiporter  HNA is 11 | Sodium [cytosol] + H+ [extracellular space] → H+ [cytosol] + Sodium [extracellular space] | several | - | WP_023645493.1 or WP_023646577.1 or WP_023647180.1 or WP_023647182.1 or WP_023647185.1 or WP_023647195.1 or WP_023647342.1 | -
Ammonia reversible transport | Ammonium [extracellular space] ⇌ Ammonium [cytosol] | several | - | WP_023646353.1 (can also be spontaneous) | -
NO transport (diffusion) | Nitric oxide [extracellular space] ⇌ Nitric oxide [cytosol] | several | - | - | -
O2 transport  diffusion | O2 [extracellular space] ⇌ O2 [cytosol] | several | - | none (spontaneous) | -
Phosphate reversible transport via symport | H+ [extracellular space] + Phosphate [extracellular space] ⇌ H+ [cytosol] + Phosphate [cytosol] | several | - | WP_038274236.1 or WP_051339010.1 | -
Pantothenate reversible transport via proton symport | H+ [extracellular space] + (R)-Pantothenate [extracellular space] ⇌ H+ [cytosol] + (R)-Pantothenate [cytosol] | several | - | WP_023647263.1 | -
Ornithine transport via diffusion | Ornithine [extracellular space] ⇌ Ornithine [cytosol] | several | - | WP_023646217.1 | -
Putrescine/ornithine antiporter | Ornithine [cytosol] + Putrescine [extracellular space] ⇌ Putrescine [cytosol] + Ornithine [extracellular space] | several | - | - | -

Subsystem: Transport, extracellular